S-adenosyl-L-methionine biosynthesis in Parvibium lacunae

Class: Amino-acid biosynthesis. Proteins placed by automatic annotation (unreviewed entries).

Sub-pathway: S-adenosyl-L-methionine from L-methionine
Step 1 of 1: methionine adenosyltransferase (EC 2.5.1.6). Genes: metK (DU000_07445, A0A368L531)
  L-methionine + ATP + H2O = S-adenosyl-L-methionine + phosphate + diphosphate [RHEA:21080]
